Organism: Prevotella pallens ATCC 700821
Category: Metabolite Pathway / Metabolic
Propagated by homology from SMP0001898

Proteins:
Membrane protein; Protein tonB; Transporter; Phosphoglycerate mutase; Phosphate acetyltransferase

Genes in the diagram:
HMPREF9144_1654, lolD, HMPREF9144_2175, HMPREF9144_1169, HMPREF9144_0760, HMPREF9144_0761, HMPREF9144_1069, ansA, HMPREF9144_1343, HMPREF9144_1275, btuR, pta

Compounds and other labels in the diagram:
Adenosine diphosphate; Adenosine triphosphate; adenosylcobalamin 5'-phosphate; Adenosyl cobinamide; Adenosylcobinamide-GDP; Adenosyl cobinamide phosphate; Cobalamin; Cobinamide; coenzyme B12; Cyanocobalamin; Dimethylbenzimidazole; Guanosine triphosphate; Hydrogen Ion; N1-(5-Phospho-a-D-ribosyl)-5,6-dimethylbenzimidazole; nicotinate β-D-ribonucleotide; Nicotinic acid; Phosphate; Protein; Pyrophosphate; Triphosphate; Water

Summary:
Cobinamide is incorporated from the extracellular space through a transport system into the cytosol. Once inside the cytosol, cobinamide interacts with ATP through a cobinamide adenosyl transferase resulting in the release of a triphosphate and an adenosylcobinamide. The latter compound is then phosphorylated through an ATP-dependent cobinamide kinase resulting in the release of ADP, a hydrogen ion and adenosyl-cobinamide phosphate. This last compound then interacts with GTP and a hydrogen ion through a cobinamide-P guanylyltransferase resulting in the release of a pyrophosphate and an adenosylcobinamide-GDP. A dimethylbenzimidazole interacts with a nicotinate D-ribonucleotide through a nicotinate-nucleotide dimethylbenzumidazole phosphoribosyltransferase resulting in the release of a nicotinate, a hydrogen ion and an alpha-ribazole 5' phosphate. The adenosylcobinamide-GDP and the alpha-ribazole 5' phosphate interact together through a cobalamin 5' phosphate synthase resulting in the release of a hydrogen ion, a GMP and Adenosylcobalamin 5'-phosphate. The latter compound then interacts with a water molecule through an adenosylcbalamin 5' phosphate phosphatase resulting in the release of a phosphate and a coenzyme B12. Likewise a cobalamin molecule can interact with ATP through a cobalamin adenosyltransferase resulting in the release of a triphosphate and a coenzyme B12

Pathway: Adenosylcobalamin Salvage from Cobinamide (SMP0455074, PW472951)